# Cellular respiration > tricarboxylic acid cycle

Organism: Lonicera japonica
Source: MapMan bin assignment (PLAZA 5.0)

Cellular respiration > tricarboxylic acid cycle > citrate synthase (1):
Lj9A621G49

Cellular respiration > tricarboxylic acid cycle > aconitase (5):
- Lj1C764G16
- Lj1C873T6
- Lj2P1221T87
- Lj2P1230T105
- Lj8A170G76

Cellular respiration > tricarboxylic acid cycle > isocitrate dehydrogenase heterodimer (3):
- Lj4C232T16
- Lj2A114G37
- Lj2C492G1

Cellular respiration > tricarboxylic acid cycle > 2-oxoglutarate dehydrogenase complex (6):
Lj1A1232T101 Lj1A767T24 Lj1A933T66 Lj1C875T9 Lj6A697T24 Lj8C87G5

Cellular respiration > tricarboxylic acid cycle > succinyl-CoA ligase heterodimer (2):
Lj1A71T65, Lj3A848T56

Cellular respiration > tricarboxylic acid cycle > succinate dehydrogenase complex (9):
- Lj2E351T1
- Lj4A775T68
- Lj4C200G5
- Lj5A86T66
- Lj5C589T2
- Lj5C9T2
- Lj7A604G59
- Lj9C488G13
- Lju41C45G5

Cellular respiration > tricarboxylic acid cycle > fumarase (2):
Lj5A370G55, Lj2C1199T14

Cellular respiration > tricarboxylic acid cycle > mitochondrial NAD-dependent malate dehydrogenase (2):
- Lj1A833T51
- Lj8A151T52

Cellular respiration > tricarboxylic acid cycle > mitochondrial NAD-dependent malic enzyme (2):
- Lj9A549T53
- Lj9C579T5

Identifier: 2.3
Parent bin: Cellular respiration
Child terms with annotated genes: Cellular respiration > tricarboxylic acid cycle > citrate synthase (1); Cellular respiration > tricarboxylic acid cycle > aconitase (5); Cellular respiration > tricarboxylic acid cycle > isocitrate dehydrogenase heterodimer (3); Cellular respiration > tricarboxylic acid cycle > 2-oxoglutarate dehydrogenase complex (6); Cellular respiration > tricarboxylic acid cycle > succinyl-CoA ligase heterodimer (2); Cellular respiration > tricarboxylic acid cycle > succinate dehydrogenase complex (9); Cellular respiration > tricarboxylic acid cycle > fumarase (2); Cellular respiration > tricarboxylic acid cycle > mitochondrial NAD-dependent malate dehydrogenase (2); Cellular respiration > tricarboxylic acid cycle > mitochondrial NAD-dependent malic enzyme (2)
